# Pinene, camphor and geraniol degradation - Mycolicibacterium rufum
KEGG pathway mrf00907
Organism: Mycolicibacterium rufum (Prokaryotes > Bacteria > Actinomycetota > Mycolicibacterium)
Genes are placed on KEGG's reference pathway by orthology. The organism may not use every step.
Class: Metabolism > Metabolism of terpenoids and polyketides

[Reactions]
3-Hydroxy-3-(4-methylpent-3-en-1-yl)glutaryl-CoA => 7-Methyl-3-oxo-6-octenoyl-CoA. 3-Hydroxy-3-(4-methylpent-3-en-1-yl)glutaryl-CoA <=> 7-Methyl-3-oxo-6-octenoyl-CoA + Acetate (R08090, EC 4.1.3.4). Catalysed by hydroxymethylglutaryl-CoA lyase: MJO55_08515.
7-Methyl-3-oxo-6-octenoyl-CoA => 5-Methylhex-4-enoyl-CoA. 7-Methyl-3-oxo-6-octenoyl-CoA + CoA <=> 5-Methylhex-4-enoyl-CoA + Acetyl-CoA (R08091, EC 2.3.1.16). Catalysed by acetyl-CoA acyltransferase: MJO55_11805, MJO55_19005, MJO55_20745, MJO55_21255.
(2E)-5-Methylhexa-2,4-dienoyl-CoA => 3-Hydroxy-5-methylhex-4-enoyl-CoA. (2E)-5-Methylhexa-2,4-dienoyl-CoA + H2O <=> 3-Hydroxy-5-methylhex-4-enoyl-CoA (R08093, EC 4.2.1.17). Catalysed by enoyl-CoA hydratase: MJO55_21195, MJO55_18455, MJO55_12420, MJO55_09390; 3-hydroxyacyl-CoA dehydrogenase / enoyl-CoA hydratase / 3-hydroxybutyryl-CoA epimerase: MJO55_23020.
3-Hydroxy-5-methylhex-4-enoyl-CoA => 5-Methyl-3-oxo-4-hexenoyl-CoA. 3-Hydroxy-5-methylhex-4-enoyl-CoA + NAD+ <=> 5-Methyl-3-oxo-4-hexenoyl-CoA + NADH + H+ (R08094, EC 1.1.1.35). Catalysed by 3-hydroxyacyl-CoA dehydrogenase / enoyl-CoA hydratase / 3-hydroxybutyryl-CoA epimerase: MJO55_23020.
5-Methyl-3-oxo-4-hexenoyl-CoA => 3-Methylcrotonyl-CoA. 5-Methyl-3-oxo-4-hexenoyl-CoA + CoA <=> 3-Methylcrotonyl-CoA + Acetyl-CoA (R08095, EC 2.3.1.16). Catalysed by acetyl-CoA acyltransferase: MJO55_11805, MJO55_19005, MJO55_20745, MJO55_21255.
cis-2-Methyl-5-isopropylhexa-2,5-dienoyl-CoA => 3-Hydroxy-2,6-dimethyl-5-methylene-heptanoyl-CoA. cis-2-Methyl-5-isopropylhexa-2,5-dienoyl-CoA + H2O <=> 3-Hydroxy-2,6-dimethyl-5-methylene-heptanoyl-CoA (R06411, EC 4.2.1.17). Catalysed by enoyl-CoA hydratase: MJO55_21195, MJO55_18455, MJO55_12420, MJO55_09390; 3-hydroxyacyl-CoA dehydrogenase / enoyl-CoA hydratase / 3-hydroxybutyryl-CoA epimerase: MJO55_23020.
trans-2-Methyl-5-isopropylhexa-2,5-dienoyl-CoA => 3-Hydroxy-2,6-dimethyl-5-methylene-heptanoyl-CoA. trans-2-Methyl-5-isopropylhexa-2,5-dienoyl-CoA + H2O <=> 3-Hydroxy-2,6-dimethyl-5-methylene-heptanoyl-CoA (R06412, EC 4.2.1.17). Catalysed by enoyl-CoA hydratase: MJO55_21195, MJO55_18455, MJO55_12420, MJO55_09390; 3-hydroxyacyl-CoA dehydrogenase / enoyl-CoA hydratase / 3-hydroxybutyryl-CoA epimerase: MJO55_23020.
Links (R)-(+)-Citronellal and Citronellate. (R)-(+)-Citronellal + NAD+ + H2O <=> Citronellate + NADH + H+ (R08087, EC 1.2.1.-). Catalysed by citronellol/citronellal dehydrogenase: MJO55_07670, MJO55_19305.
Links (S)-(-)-Citronellal and Citronellate. (S)-(-)-Citronellal + NAD+ + H2O <=> Citronellate + NADH + H+ (R08096, EC 1.2.1.-). Catalysed by citronellol/citronellal dehydrogenase: MJO55_07670, MJO55_19305.
Links beta-Citronellol and (R)-(+)-Citronellal. beta-Citronellol + NAD+ <=> (R)-(+)-Citronellal + NADH + H+ (R10125, EC 1.1.1.-). Catalysed by citronellol/citronellal dehydrogenase: MJO55_07670, MJO55_19305.
Links (-)-Citronellol and (S)-(-)-Citronellal. (-)-Citronellol + NAD+ <=> (S)-(-)-Citronellal + NADH + H+ (R10126, EC 1.1.1.-). Catalysed by citronellol/citronellal dehydrogenase: MJO55_07670, MJO55_19305.

[Compounds on the reference map, across all species]
Acetyl-CoA; 2-Methylpropanoyl-CoA; (+)-Camphor; (-)-Camphor; 3-(4-Methylpent-3-en-1-yl)pent-2-enedioyl-CoA; Geranial; Geraniol; Geranoyl-CoA; alpha-Pinene-oxide; 5-Oxo-1,2-campholide; (+)-Bornane-2,5-dione; 3-Methylcrotonyl-CoA; (+)-exo-5-Hydroxycamphor; (Z)-2-Methyl-5-isopropylhexa-2,5-dienal; 3-Hydroxy-3-(4-methylpent-3-en-1-yl)glutaryl-CoA; [(1R)-2,2,3-Trimethyl-5-oxocyclopent-3-enyl]acetyl-CoA; cis-Citral; (R)-(+)-Citronellal; beta-Citronellol; Nerol; alpha-Pinene; Pinocarvone; (S)-(-)-Citronellal; (-)-Citronellol; Myrtenol; Myrtenal; Myrtenic acid; Pinocarveol; trans-2-Methyl-5-isopropylhexa-2,5-dienal; trans-2-Methyl-5-isopropylhexa-2,5-dienoic acid; cis-2-Methyl-5-isopropylhexa-2,5-dienoic acid; trans-2-Methyl-5-isopropylhexa-2,5-dienoyl-CoA; cis-2-Methyl-5-isopropylhexa-2,5-dienoyl-CoA; 3-Hydroxy-2,6-dimethyl-5-methylene-heptanoyl-CoA; 2,6-Dimethyl-5-methylene-3-oxo-heptanoyl-CoA; 3-Isopropylbut-3-enoyl-CoA; 3-Isopropyl-3-butenoic acid; Geranic acid; Citronellate; Citronellyl-CoA; trans-Geranyl-CoA; 7-Methyl-3-oxo-6-octenoyl-CoA; (2E)-5-Methylhexa-2,4-dienoyl-CoA; 3-Hydroxy-5-methylhex-4-enoyl-CoA; 5-Methylhex-4-enoyl-CoA; 5-Methyl-3-oxo-4-hexenoyl-CoA; [(1R)-2,2,3-Trimethyl-5-oxocyclopent-3-enyl]acetate; Bornane-2,6-dione; [(2R)-3,3,4-Trimethyl-6-oxo-3,6-dihydro-1H-pyran-2-yl]acetyl-CoA; (+)-6-exo-Hydroxycamphor; (+)-6-endo-Hydroxycamphor; [(1S)-4-Hydroxy-2,2,3-trimethylcyclopent-3-enyl]acetate; (-)-Bornane-2,5-dione; (-)-5-Oxo-1,2-campholide; (-)-3-exo-Hydroxycamphor

[Related pathways]
Valine, leucine and isoleucine degradation; Limonene degradation
